GDP-alpha-D-mannose biosynthesis in Lanius ludovicianus

Class: Nucleotide-sugar biosynthesis. Proteins placed by automatic annotation (unreviewed entries).

Sub-pathway: alpha-D-mannose 1-phosphate from D-fructose 6-phosphate
Step 1 of 2: mannose-6-phosphate isomerase (EC 5.3.1.8). Genes: Mpi (LANLUD_R01173, A0A7K5RUE8)
  D-mannose 6-phosphate = D-fructose 6-phosphate [RHEA:12356]
Step 2 of 2: phosphomannomutase (EC 5.4.2.8). Genes: Pmm1 (LANLUD_R05412, A0A7K5REU9), Pmm2 (LANLUD_R14317, A0A7K5RGV9)
  alpha-D-mannose 1-phosphate = D-mannose 6-phosphate [RHEA:11140]
